Target: Ankrd24
Organism: Rattus norvegicus (translated from human by orthology)
Identifier: D3Z908

Regulation collected from pathway and interaction resources:
- Signalling regulators without a cited paper, each acts on Ankrd24: Trim24 [PhosphoPoint]
- Binding partners, no direction known: Pacsin1 [SPIKE; PMID 20936779]